Organism: Leifsonia shinshuensis. Proteins placed by automatic annotation (unreviewed entries).

Sub-pathway: FAD from FMN
Step 1 of 1: FAD synthase (EC 2.7.7.2); riboflavin kinase (EC 2.7.1.26). Genes: HNR13_002978 (A0A853CZF4)
  FMN + ATP + H(+) = FAD + diphosphate [RHEA:17237]
  riboflavin + ATP = FMN + ADP + H(+) [RHEA:14357]

Pathway: FAD biosynthesis (cofactor biosynthesis) in Leifsonia shinshuensis.
